L-phenylalanine biosynthesis in Thermotoga neapolitana DSM 4359

Class: Amino-acid biosynthesis. Proteins placed by automatic annotation (unreviewed entries).

Sub-pathway: phenylpyruvate from prephenate
Step 1 of 1: prephenate dehydratase (EC 4.2.1.51). Genes: CTN_0533 (B9K6X6)
  prephenate + H(+) = 3-phenylpyruvate + CO2 + H2O [RHEA:21648]
